A KEGG organism pathway
Organism: Noviluteimonas caseinilytica (Prokaryotes > Bacteria > other Gammaproteobacteria > Noviluteimonas)
Genes are placed on KEGG's reference pathway by orthology. The organism may not use every step.

Reaction sequence 1:
1) 5-Phospho-alpha-D-ribose 1-diphosphate + L-Glutamine => 5-Phosphoribosylamine. 5-Phosphoribosylamine + Diphosphate + L-Glutamate <=> L-Glutamine + 5-Phospho-alpha-D-ribose 1-diphosphate + H2O (R01072, EC 2.4.2.14). Catalysed by amidophosphoribosyltransferase: purF (LYSCAS_04440).
2) 5-Phosphoribosylamine => 5'-Phosphoribosylglycinamide. ATP + 5-Phosphoribosylamine + Glycine <=> ADP + Orthophosphate + 5'-Phosphoribosylglycinamide (R04144, EC 6.3.4.13). Catalysed by phosphoribosylamine---glycine ligase: purD (LYSCAS_16410).
3) 5'-Phosphoribosylglycinamide => 5'-Phosphoribosyl-N-formylglycinamide. 10-Formyltetrahydrofolate + 5'-Phosphoribosylglycinamide <=> Tetrahydrofolate + 5'-Phosphoribosyl-N-formylglycinamide (R04325, EC 2.1.2.2). Catalysed by phosphoribosylglycinamide formyltransferase 1: purN (LYSCAS_18670). Alternatively: Formate + ATP + 5'-Phosphoribosylglycinamide <=> ADP + Orthophosphate + 5'-Phosphoribosyl-N-formylglycinamide (R06974, EC 6.3.1.21). Catalysed by phosphoribosylglycinamide formyltransferase 2: purT (LYSCAS_03140).
4) 5'-Phosphoribosyl-N-formylglycinamide => 2-(Formamido)-N1-(5'-phosphoribosyl)acetamidine. ATP + 5'-Phosphoribosyl-N-formylglycinamide + L-Glutamine + H2O <=> ADP + Orthophosphate + 2-(Formamido)-N1-(5'-phosphoribosyl)acetamidine + L-Glutamate (R04463, EC 6.3.5.3). Catalysed by phosphoribosylformylglycinamidine synthase: purL (LYSCAS_08370).
5) 2-(Formamido)-N1-(5'-phosphoribosyl)acetamidine => Aminoimidazole ribotide. ATP + 2-(Formamido)-N1-(5'-phosphoribosyl)acetamidine <=> ADP + Orthophosphate + Aminoimidazole ribotide (R04208, EC 6.3.3.1). Catalysed by phosphoribosylformylglycinamidine cyclo-ligase: purM (LYSCAS_18680).
6) Aminoimidazole ribotide => 5-Carboxyamino-1-(5-phospho-D-ribosyl)imidazole. ATP + Aminoimidazole ribotide + HCO3- <=> ADP + Orthophosphate + 5-Carboxyamino-1-(5-phospho-D-ribosyl)imidazole (R07404, EC 6.3.4.18). Catalysed by 5-(carboxyamino)imidazole ribonucleotide synthase: purK (LYSCAS_19980).
7) 5-Carboxyamino-1-(5-phospho-D-ribosyl)imidazole <=> 1-(5-Phospho-D-ribosyl)-5-amino-4-imidazolecarboxylate (R07405, EC 5.4.99.18). Catalysed by 5-(carboxyamino)imidazole ribonucleotide mutase: purE (LYSCAS_19970).
8) 1-(5-Phospho-D-ribosyl)-5-amino-4-imidazolecarboxylate <=> 1-(5'-Phosphoribosyl)-5-amino-4-(N-succinocarboxamide)-imidazole. ATP + 1-(5-Phospho-D-ribosyl)-5-amino-4-imidazolecarboxylate + L-Aspartate <=> ADP + Orthophosphate + 1-(5'-Phosphoribosyl)-5-amino-4-(N-succinocarboxamide)-imidazole (R04591, EC 6.3.2.6). Catalysed by phosphoribosylaminoimidazole-succinocarboxamide synthase: purC (LYSCAS_09160).
9) 1-(5'-Phosphoribosyl)-5-amino-4-(N-succinocarboxamide)-imidazole <=> 1-(5'-Phosphoribosyl)-5-amino-4-imidazolecarboxamide. 1-(5'-Phosphoribosyl)-5-amino-4-(N-succinocarboxamide)-imidazole <=> Fumarate + 1-(5'-Phosphoribosyl)-5-amino-4-imidazolecarboxamide (R04559, EC 4.3.2.2). Catalysed by adenylosuccinate lyase: purB (LYSCAS_30330).
10) 1-(5'-Phosphoribosyl)-5-amino-4-imidazolecarboxamide => 1-(5'-Phosphoribosyl)-5-formamido-4-imidazolecarboxamide. 10-Formyltetrahydrofolate + 1-(5'-Phosphoribosyl)-5-amino-4-imidazolecarboxamide <=> Tetrahydrofolate + 1-(5'-Phosphoribosyl)-5-formamido-4-imidazolecarboxamide (R04560, EC 2.1.2.3). Catalysed by phosphoribosylaminoimidazolecarboxamide formyltransferase / IMP cyclohydrolase: purH (LYSCAS_16420).
11) 1-(5'-Phosphoribosyl)-5-formamido-4-imidazolecarboxamide <=> IMP. IMP + H2O <=> 1-(5'-Phosphoribosyl)-5-formamido-4-imidazolecarboxamide (R01127, EC 3.5.4.10). Catalysed by phosphoribosylaminoimidazolecarboxamide formyltransferase / IMP cyclohydrolase: purH.

Reaction sequence 2:
1) IMP => Xanthosine 5'-phosphate. IMP + NAD+ + H2O <=> Xanthosine 5'-phosphate + NADH + H+ (R01130, EC 1.1.1.205). Catalysed by IMP dehydrogenase: guaB (LYSCAS_28230).
2) Xanthosine 5'-phosphate => GMP. ATP + Xanthosine 5'-phosphate + Ammonia <=> AMP + Diphosphate + GMP (R01230, EC 6.3.5.2). Catalysed by GMP synthase (glutamine-hydrolysing): guaA_1 (LYSCAS_12130), guaA_2 (LYSCAS_28240). Alternatively: ATP + Xanthosine 5'-phosphate + L-Glutamine + H2O <=> AMP + Diphosphate + GMP + L-Glutamate (R01231, EC 6.3.5.2). Catalysed by GMP synthase (glutamine-hydrolysing): guaA_1, guaA_2.
3) GMP <=> GDP. ATP + GMP <=> ADP + GDP (R00332, EC 2.7.4.8). Catalysed by guanylate kinase: gmk (LYSCAS_17220).
4) GDP <=> GTP. ATP + GDP <=> ADP + GTP (R00330, EC 2.7.4.6). Catalysed by nucleoside-diphosphate kinase: ndk (LYSCAS_28080).

Reaction sequence 3:
1) IMP => N6-(1,2-Dicarboxyethyl)-AMP. GTP + IMP + L-Aspartate <=> GDP + Orthophosphate + N6-(1,2-Dicarboxyethyl)-AMP (R01135, EC 6.3.4.4). Catalysed by adenylosuccinate synthase: purA (LYSCAS_03500).
2) N6-(1,2-Dicarboxyethyl)-AMP => AMP. N6-(1,2-Dicarboxyethyl)-AMP <=> Fumarate + AMP (R01083, EC 4.3.2.2). Catalysed by adenylosuccinate lyase: purB.
3) AMP <=> ADP. ATP + AMP <=> 2 ADP (R00127, EC 2.7.4.3). Catalysed by adenylate kinase: adk (LYSCAS_16920).
4) ADP <=> ATP. ATP + NDP <=> ADP + Nucleoside triphosphate (R00331, EC 2.7.4.6). Catalysed by nucleoside-diphosphate kinase: ndk.

Reaction sequence 4:
1) ADP => dADP. dADP + Thioredoxin disulfide + H2O <=> Thioredoxin + ADP (R02017, EC 1.17.4.1). Catalysed by ribonucleoside-diphosphate reductase alpha chain: nrdJa (LYSCAS_09960), LYSCAS_13860; ribonucleoside-diphosphate reductase beta chain: nrdB (LYSCAS_13870).
2) dADP <=> dATP. ATP + dADP <=> ADP + dATP (R01137, EC 2.7.4.6). Catalysed by nucleoside-diphosphate kinase: ndk.
3) New starting compound: GDP => dGDP. dGDP + Thioredoxin disulfide + H2O <=> GDP + Thioredoxin (R02019, EC 1.17.4.1). Catalysed by ribonucleoside-diphosphate reductase alpha chain: nrdJa, LYSCAS_13860; ribonucleoside-diphosphate reductase beta chain: nrdB.
4) dGDP <=> dGTP. ATP + dGDP <=> ADP + dGTP (R01857, EC 2.7.4.6). Catalysed by nucleoside-diphosphate kinase: ndk.
5) New starting compound: CDP => dCDP. dCDP + Thioredoxin disulfide + H2O <=> Thioredoxin + CDP (R02024, EC 1.17.4.1). Catalysed by ribonucleoside-diphosphate reductase alpha chain: nrdJa, LYSCAS_13860; ribonucleoside-diphosphate reductase beta chain: nrdB.
6) dCDP => dCTP. ATP + dCDP <=> ADP + dCTP (R02326, EC 2.7.4.6). Catalysed by nucleoside-diphosphate kinase: ndk.
7) New starting compound: UDP => dUDP. dUDP + Thioredoxin disulfide + H2O <=> Thioredoxin + UDP (R02018, EC 1.17.4.1). Catalysed by ribonucleoside-diphosphate reductase alpha chain: nrdJa, LYSCAS_13860; ribonucleoside-diphosphate reductase beta chain: nrdB.
8) dUDP => dUTP. ATP + dUDP <=> ADP + dUTP (R02331, EC 2.7.4.6). Catalysed by nucleoside-diphosphate kinase: ndk.

Reaction sequence 5 (genes listed for only part of it):
1) AMP => IMP. Reaction R00181. No gene is listed for this step.
2) IMP => Inosine. IMP + H2O <=> Inosine + Orthophosphate (R01126, EC 3.1.3.5). Catalysed by 5'-nucleotidase: LYSCAS_30140; 5'/3'-nucleotidase: surE (LYSCAS_03690).
3) From the substrate of step 1: AMP => Adenosine. AMP + H2O <=> Adenosine + Orthophosphate (R00183, EC 3.1.3.5). Catalysed by 5'-nucleotidase: LYSCAS_30140; 5'/3'-nucleotidase: surE.
4) Adenosine => Inosine. Adenosine + H2O <=> Inosine + Ammonia (R01560, EC 3.5.4.4). Catalysed by purine-nucleoside/S-methyl-5'-thioadenosine phosphorylase / adenosine deaminase: LYSCAS_07550.
5) Inosine <=> Hypoxanthine. Inosine + Orthophosphate <=> Hypoxanthine + alpha-D-Ribose 1-phosphate (R01863, EC 2.4.2.1). Catalysed by purine-nucleoside/S-methyl-5'-thioadenosine phosphorylase / adenosine deaminase: LYSCAS_07550.
6) Hypoxanthine => Xanthine. Reaction R01768 or R01769. No gene is listed for this step.
7) Xanthine => Urate. Reaction R02103 or R02107. No gene is listed for this step.

Reaction sequence 6 (genes listed for only part of it):
1) GMP => Guanosine. GMP + H2O <=> Guanosine + Orthophosphate (R01227, EC 3.1.3.5). Catalysed by 5'-nucleotidase: LYSCAS_30140; 5'/3'-nucleotidase: surE.
2) Guanosine <=> Guanine. Guanosine + Orthophosphate <=> Guanine + alpha-D-Ribose 1-phosphate (R02147, EC 2.4.2.1). Catalysed by purine-nucleoside/S-methyl-5'-thioadenosine phosphorylase / adenosine deaminase: LYSCAS_07550.
3) Guanine => Xanthine. Reaction R01676. No gene is listed for this step.
4) Xanthine => Urate. Reaction R02103 or R02107. No gene is listed for this step.

Further reactions:
- D-Ribose 5-phosphate => 5-Phospho-alpha-D-ribose 1-diphosphate. ATP + D-Ribose 5-phosphate <=> AMP + 5-Phospho-alpha-D-ribose 1-diphosphate (R01049, EC 2.7.6.1). Catalysed by ribose-phosphate pyrophosphokinase: prs (LYSCAS_05210).
- AMP => Adenine. AMP + H2O <=> Adenine + D-Ribose 5-phosphate (R00182, EC 3.2.2.4). Catalysed by AMP nucleosidase: LYSCAS_14630; pyrimidine/purine-5'-nucleotide nucleosidase: LYSCAS_20040.
- Hypoxanthine => IMP. IMP + Diphosphate <=> Hypoxanthine + 5-Phospho-alpha-D-ribose 1-diphosphate (R01132, EC 2.4.2.8). Catalysed by hypoxanthine phosphoribosyltransferase: hpt (LYSCAS_02100).
- dAMP <=> dADP. ATP + dAMP <=> ADP + dADP (R01547, EC 2.7.4.3). Catalysed by adenylate kinase: adk.
- dAMP <=> Deoxyadenosine. dAMP + H2O <=> Deoxyadenosine + Orthophosphate (R02088, EC 3.1.3.5). Catalysed by 5'-nucleotidase: LYSCAS_30140; 5'/3'-nucleotidase: surE.
- Adenosine <=> AMP. ATP + Adenosine <=> ADP + AMP (R00185, EC 2.7.1.20). Catalysed by adenosine kinase: LYSCAS_10320.
- Adenosine <=> Adenine. Adenosine + Orthophosphate <=> Adenine + alpha-D-Ribose 1-phosphate (R01561, EC 2.4.2.1). Catalysed by purine-nucleoside/S-methyl-5'-thioadenosine phosphorylase / adenosine deaminase: LYSCAS_07550.
- Xanthine => Xanthosine 5'-phosphate. Xanthosine 5'-phosphate + Diphosphate <=> Xanthine + 5-Phospho-alpha-D-ribose 1-diphosphate (R02142, EC 2.4.2.8). Catalysed by hypoxanthine phosphoribosyltransferase: hpt.
- Xanthosine 5'-phosphate => Xanthosine. Xanthosine 5'-phosphate + H2O <=> Xanthosine + Orthophosphate (R02719, EC 3.1.3.5). Catalysed by 5'-nucleotidase: LYSCAS_30140; 5'/3'-nucleotidase: surE.
- P1,P4-Bis(5'-adenosyl)tetraphosphate => ADP. P1,P4-Bis(5'-adenosyl)tetraphosphate + H2O <=> 2 ADP (R00125, EC 3.6.1.41). Catalysed by bis(5'-nucleosyl)-tetraphosphatase (symmetrical): apaH (LYSCAS_05830).
- ATP => AMP. ATP + H2O <=> AMP + Diphosphate (R00087, EC 3.6.1.9). Catalysed by nucleoside triphosphate diphosphatase: mazG (LYSCAS_17580).
- ATP => 3',5'-Cyclic AMP. ATP <=> 3',5'-Cyclic AMP + Diphosphate (R00089, EC 4.6.1.1). Catalysed by adenylate cyclase: LYSCAS_03610, LYSCAS_10950, LYSCAS_21120, LYSCAS_26050, LYSCAS_26500.
- Guanine => GMP. GMP + Diphosphate <=> Guanine + 5-Phospho-alpha-D-ribose 1-diphosphate (R01229, EC 2.4.2.8). Catalysed by hypoxanthine phosphoribosyltransferase: hpt.
- dGTP => dGMP. dGTP + H2O <=> dGMP + Diphosphate (R01855, EC 3.6.1.-). Catalysed by XTP/dITP diphosphohydrolase: LYSCAS_17190.
- dGMP <=> Deoxyguanosine. dGMP + H2O <=> Deoxyguanosine + Orthophosphate (R01968, EC 3.1.3.5). Catalysed by 5'-nucleotidase: LYSCAS_30140; 5'/3'-nucleotidase: surE.
- dGMP <=> dGDP. ATP + dGMP <=> ADP + dGDP (R02090, EC 2.7.4.8). Catalysed by guanylate kinase: gmk.
- N6-Succino-2-amino-2'-deoxyadenylate => dZMP. N6-Succino-2-amino-2'-deoxyadenylate <=> dZMP + Fumarate (R12851, EC 4.3.2.2). Catalysed by adenylosuccinate lyase: purB.
- dZMP => dZDP. dZMP + ATP <=> dZDP + ADP (R12852, EC 2.7.4.8). Catalysed by guanylate kinase: gmk.
- dZDP => dZTP. dZDP + ATP <=> dZTP + ADP (R12853, EC 2.7.4.6). Catalysed by nucleoside-diphosphate kinase: ndk.
- GTP => GMP. GTP + H2O <=> GMP + Diphosphate (R00426, EC 3.6.1.9). Catalysed by nucleoside triphosphate diphosphatase: mazG.
- GTP => Guanosine 3'-diphosphate 5'-triphosphate. ATP + GTP <=> AMP + Guanosine 3'-diphosphate 5'-triphosphate (R00429, EC 2.7.6.5). Catalysed by GTP pyrophosphokinase: relA (LYSCAS_06340); GTP diphosphokinase / guanosine-3',5'-bis(diphosphate) 3'-diphosphatase: spoT (LYSCAS_17240).
- Guanosine 3'-diphosphate 5'-triphosphate <=> Guanosine 3',5'-bis(diphosphate). Guanosine 3'-diphosphate 5'-triphosphate + H2O <=> Guanosine 3',5'-bis(diphosphate) + Orthophosphate (R03409, EC 3.6.1.11, 3.6.1.40). Catalysed by exopolyphosphatase / guanosine-5'-triphosphate,3'-diphosphate pyrophosphatase: ppx (LYSCAS_02850).
- Guanosine 3',5'-bis(diphosphate) <=> GDP. Guanosine 3',5'-bis(diphosphate) + H2O <=> GDP + Diphosphate (R00336, EC 3.1.7.2). Catalysed by GTP diphosphokinase / guanosine-3',5'-bis(diphosphate) 3'-diphosphatase: spoT.
- GTP => 3',5'-Cyclic GMP. GTP <=> 3',5'-Cyclic GMP + Diphosphate (R00434, EC 4.6.1.1). Catalysed by adenylate cyclase: LYSCAS_03610, LYSCAS_10950, LYSCAS_21120, LYSCAS_26050, LYSCAS_26500.
- IDP <=> ITP. ATP + IDP <=> ADP + ITP (R00722, EC 2.7.4.6). Catalysed by nucleoside-diphosphate kinase: ndk.
- ITP => IMP. ITP + H2O <=> IMP + Diphosphate (R00720, EC 3.6.1.66). Catalysed by XTP/dITP diphosphohydrolase: LYSCAS_17190; nucleoside triphosphate diphosphatase: mazG.
- ADP-ribose => D-Ribose 5-phosphate. ADP-ribose + H2O <=> AMP + D-Ribose 5-phosphate (R01054, EC 3.6.1.13, 3.6.1.-). Catalysed by ADP-ribose diphosphatase: LYSCAS_05530; ADP compounds hydrolase: nudE (LYSCAS_17560).
- alpha-D-Ribose 1-phosphate <=> D-Ribose 5-phosphate (R01057, EC 5.4.2.2). Catalysed by phosphomannomutase / phosphoglucomutase: LYSCAS_14020.
- XTP => Xanthosine 5'-phosphate. XTP + H2O <=> Xanthosine 5'-phosphate + Diphosphate (R02720, EC 3.6.1.66). Catalysed by XTP/dITP diphosphohydrolase: LYSCAS_17190.
- dIDP <=> dITP. ATP + dIDP <=> ADP + dITP (R03530, EC 2.7.4.6). Catalysed by nucleoside-diphosphate kinase: ndk.
- dITP => 2'-Deoxyinosine 5'-phosphate. dITP + H2O <=> 2'-Deoxyinosine 5'-phosphate + Diphosphate (R03531, EC 3.6.1.66). Catalysed by XTP/dITP diphosphohydrolase: LYSCAS_17190.
- 3'-AMP => Adenosine. 3'-AMP + H2O <=> Adenosine + Orthophosphate (R01562, EC 3.1.3.6). Catalysed by 5'/3'-nucleotidase: surE.
- Guanosine 3'-phosphate => Guanosine. Guanosine 3'-phosphate + H2O <=> Guanosine + Orthophosphate (R02148, EC 3.1.3.6). Catalysed by 5'/3'-nucleotidase: surE.
- Sulfate => Adenylyl sulfate. ATP + Sulfate <=> Diphosphate + Adenylyl sulfate (R00529, EC 2.7.7.4). Catalysed by bifunctional enzyme CysN/CysC: nodQ (LYSCAS_18760); sulfate adenylyltransferase subunit 2: cysD (LYSCAS_18750).
- Adenylyl sulfate => 3'-Phosphoadenylyl sulfate. ATP + Adenylyl sulfate <=> ADP + 3'-Phosphoadenylyl sulfate (R00509, EC 2.7.1.25). Catalysed by bifunctional enzyme CysN/CysC: nodQ.

Name of this pathway: Purine metabolism - Noviluteimonas caseinilytica
KEGG pathway lcas00230
Class: Metabolism > Nucleotide metabolism

Modules complete in this genome:
- De novo purine biosynthesis, PRPP + glutamine => IMP (M00048)
- Adenine ribonucleotide biosynthesis, IMP => ADP,ATP (M00049)
- Guanine ribonucleotide biosynthesis, IMP => GDP,GTP (M00050)
- Deoxyribonucleotide biosynthesis, ADP/GDP/CDP/UDP => dATP/dGTP/dCTP/dUTP (M00053)
- PRPP biosynthesis, ribose-5P => PRPP (M00005)
